Glyoxylate cycle in Cadophora malorum

Class: Carbohydrate metabolism. Proteins placed by automatic annotation (unreviewed entries).

Sub-pathway: (S)-malate from isocitrate
Step 2 of 2: malate synthase (EC 2.3.3.9). Genes: ACU9 (IFR04_002770, A0A8H8BUE2)
  glyoxylate + acetyl-CoA + H2O = (S)-malate + CoA + H(+) [RHEA:18181]
